1,2-propanediol degradation in Rhodovulum kholense

Class: Polyol metabolism. Proteins placed by automatic annotation (unreviewed entries).

Member: phosphate propanoyltransferase (EC 2.3.1.222). Genes: C8N38_102240 (A0A8E2VLZ1)
  propanoyl-CoA + phosphate = propanoyl phosphate + CoA [RHEA:28046]
